N-acetylneuraminate metabolism in Anser brachyrhynchus

Class: Amino-sugar metabolism. Proteins placed by automatic annotation (unreviewed entries).

Member: N-acylneuraminate cytidylyltransferase (EC 2.7.7.43). Genes: CMAS (A0A8B9CPJ9)
  an N-acylneuraminate + CTP = a CMP-N-acyl-beta-neuraminate + diphosphate [RHEA:11344]
